L-histidine biosynthesis in candidate division MSBL1 archaeon SCGC-AAA259I09

Class: Amino-acid biosynthesis. Proteins placed by automatic annotation (unreviewed entries).

Sub-pathway: L-histidine from 5-phospho-alpha-D-ribose 1-diphosphate
Step 1 of 9: ATP phosphoribosyltransferase (EC 2.4.2.17). Genes: hisG (AKJ37_01845, A0A133UUU2)
  1-(5-phospho-beta-D-ribosyl)-ATP + diphosphate = 5-phospho-alpha-D-ribose 1-diphosphate + ATP [RHEA:18473]
Step 2 of 9: phosphoribosyl-ATP diphosphatase (EC 3.6.1.31). Genes: hisE (AKJ37_01820, A0A133UUT4)
  1-(5-phospho-beta-D-ribosyl)-ATP + H2O = 1-(5-phospho-beta-D-ribosyl)-5'-AMP + diphosphate + H(+) [RHEA:22828]
Step 3 of 9: phosphoribosyl-AMP cyclohydrolase (EC 3.5.4.19). Genes: hisI (AKJ37_01815, A0A133UUU0)
  1-(5-phospho-beta-D-ribosyl)-5'-AMP + H2O = 1-(5-phospho-beta-D-ribosyl)-5-[(5-phospho-beta-D-ribosylamino)methylideneamino]imidazole-4-carboxamide [RHEA:20049]
Step 4 of 9: 1-(5-phosphoribosyl)-5-[(5-phosphoribosylamino)methylideneamino]imidazole-4-carboxamide isomerase (EC 5.3.1.16). Genes: hisA (AKJ37_01840, A0A133UUX2)
  1-(5-phospho-beta-D-ribosyl)-5-[(5-phospho-beta-D-ribosylamino)methylideneamino]imidazole-4-carboxamide = 5-[(5-phospho-1-deoxy-D-ribulos-1-ylimino)methylamino]-1-(5-phospho-beta-D-ribosyl)imidazole-4-carboxamide [RHEA:15469]
Step 5 of 9: imidazole glycerol-phosphate synthase (EC 4.3.2.10). Genes: hisF (AKJ37_01990, A0A133UUT8), hisF (AKJ37_01830, A0A133UUT9)
  5-[(5-phospho-1-deoxy-D-ribulos-1-ylimino)methylamino]-1-(5-phospho-beta-D-ribosyl)imidazole-4-carboxamide + L-glutamine = D-erythro-1-(imidazol-4-yl)glycerol 3-phosphate + 5-amino-1-(5-phospho-beta-D-ribosyl)imidazole-4-carboxamide + L-glutamate + H(+) [RHEA:24793]
Step 5 of 9: imidazole glycerol-phosphate synthase (EC 4.3.2.10); glutaminase (EC 3.5.1.2). Genes: hisH (AKJ37_01985, A0A133UUX3)
  5-[(5-phospho-1-deoxy-D-ribulos-1-ylimino)methylamino]-1-(5-phospho-beta-D-ribosyl)imidazole-4-carboxamide + L-glutamine = D-erythro-1-(imidazol-4-yl)glycerol 3-phosphate + 5-amino-1-(5-phospho-beta-D-ribosyl)imidazole-4-carboxamide + L-glutamate + H(+) [RHEA:24793]
  L-glutamine + H2O = L-glutamate + NH4(+) [RHEA:15889]
Step 6 of 9: imidazoleglycerol-phosphate dehydratase (EC 4.2.1.19). Genes: hisB (AKJ37_01835, A0A133UV25)
  D-erythro-1-(imidazol-4-yl)glycerol 3-phosphate = 3-(imidazol-4-yl)-2-oxopropyl phosphate + H2O [RHEA:11040]
Step 7 of 9: histidinol-phosphate transaminase (EC 2.6.1.9). Genes: hisC (AKJ37_01850, A0A133UUY5)
  L-histidinol phosphate + 2-oxoglutarate = 3-(imidazol-4-yl)-2-oxopropyl phosphate + L-glutamate [RHEA:23744]
